Organism: Shewanella amazonensis SB2B. Proteins placed by automatic annotation (unreviewed entries).

Sub-pathway: isopentenyl diphosphate from 1-deoxy-D-xylulose 5-phosphate
Step 6 of 6: 4-hydroxy-3-methylbut-2-enyl diphosphate reductase (EC 1.17.7.4). Genes: ispH (Sama_0927, A1S428)
  isopentenyl diphosphate + 2 oxidized [2Fe-2S]-[ferredoxin] + H2O = (2E)-4-hydroxy-3-methylbut-2-enyl diphosphate + 2 reduced [2Fe-2S]-[ferredoxin] + 2 H(+) [RHEA:24488]
  dimethylallyl diphosphate + 2 oxidized [2Fe-2S]-[ferredoxin] + H2O = (2E)-4-hydroxy-3-methylbut-2-enyl diphosphate + 2 reduced [2Fe-2S]-[ferredoxin] + 2 H(+) [RHEA:24825]

Pathway: isopentenyl diphosphate biosynthesis via DXP pathway (isoprenoid biosynthesis) in Shewanella amazonensis SB2B.
